Carbon fixation pathways in prokaryotes - Xylanibacter ruminicola
KEGG pathway pru00720
Organism: Xylanibacter ruminicola (Prokaryotes > Bacteria > Bacteroidota > Xylanibacter)
Genes are placed on KEGG's reference pathway by orthology. The organism may not use every step.
Class: Metabolism > Energy metabolism

[Phosphate acetyltransferase-acetate kinase pathway, acetyl-CoA => acetate (module M00579, complete in this genome)]
(1) Acetyl-CoA <=> Acetyl phosphate. Acetyl-CoA + Orthophosphate <=> CoA + Acetyl phosphate (R00230, EC 2.3.1.8). Catalysed by phosphate acetyltransferase: pta (PRU_2260).
(2) Acetyl phosphate <=> Acetate. ATP + Acetate <=> ADP + Acetyl phosphate (R00315, EC 2.7.2.1). Catalysed by acetate kinase: ackA (PRU_2259).

[Reductive citrate cycle (Arnon-Buchanan cycle) (module M00173, partly present)]
(1) Acetyl-CoA => Pyruvate. 2 Reduced ferredoxin + Acetyl-CoA + CO2 + 2 H+ <=> 2 Oxidized ferredoxin + Pyruvate + CoA (R01196, EC 1.2.7.1, 1.2.7.11). Catalysed by 2-oxoglutarate/2-oxoacid ferredoxin oxidoreductase subunit alpha: PRU_2267, PRU_1149; 2-oxoglutarate/2-oxoacid ferredoxin oxidoreductase subunit beta: PRU_2268; pyruvate-ferredoxin/flavodoxin oxidoreductase: nifJ (PRU_1235). Alternatively: Pyruvate + CoA + Oxidized flavodoxin <=> Acetyl-CoA + CO2 + Reduced flavodoxin (R10866, EC 1.2.8.1). Catalysed by pyruvate-ferredoxin/flavodoxin oxidoreductase: nifJ.
(2) Pyruvate => Phosphoenolpyruvate. ATP + Pyruvate + Orthophosphate <=> AMP + Phosphoenolpyruvate + Diphosphate (R00206, EC 2.7.9.1). Catalysed by pyruvate, orthophosphate dikinase: ppdK (PRU_1512).
(3) Phosphoenolpyruvate => Oxaloacetate. Reaction R00345. No gene is listed for this step.
- Alternative to steps 2-3: Pyruvate => Oxaloacetate. ATP + Pyruvate + HCO3- <=> ADP + Orthophosphate + Oxaloacetate (R00344, EC 6.4.1.1). Catalysed by pyruvate carboxylase subunit B: PRU_0254.
(4) Oxaloacetate => (S)-Malate. (S)-Malate + NAD+ <=> Oxaloacetate + NADH + H+ (R00342, EC 1.1.1.37). Catalysed by malate dehydrogenase: PRU_2158.
(5) (S)-Malate <=> Fumarate. (S)-Malate <=> Fumarate + H2O (R01082, EC 4.2.1.2). Catalysed by fumarate hydratase, class I: PRU_0119.
(6) Fumarate <=> Succinate. Quinone + Succinate <=> Hydroquinone + Fumarate (R02164, EC 1.3.5.1). Catalysed by succinate dehydrogenase flavoprotein subunit: PRU_2432; succinate dehydrogenase iron-sulfur subunit: PRU_2431; succinate dehydrogenase cytochrome b subunit: PRU_2433.
(7) Succinate => Succinyl-CoA. Reaction R00405. No gene is listed for this step.
(8) Succinyl-CoA => 2-Oxoglutarate. 2 Reduced ferredoxin + Succinyl-CoA + CO2 + 2 H+ <=> 2 Oxidized ferredoxin + 2-Oxoglutarate + CoA (R01197, EC 1.2.7.11, 1.2.7.3). Catalysed by 2-oxoglutarate/2-oxoacid ferredoxin oxidoreductase subunit alpha: PRU_2267, PRU_1149; 2-oxoglutarate/2-oxoacid ferredoxin oxidoreductase subunit beta: PRU_2268; 2-oxoglutarate ferredoxin oxidoreductase subunit delta: PRU_1150; 2-oxoglutarate ferredoxin oxidoreductase subunit gamma: PRU_1147.
(9) 2-Oxoglutarate => Isocitrate. Reaction R00267. No gene is listed for this step.
(10) Isocitrate => cis-Aconitate. Reaction R01900. No gene is listed for this step.
(11) cis-Aconitate => Citrate. Reaction R01325. No gene is listed for this step.
(12) Citrate => (3S)-Citryl-CoA. Reaction R01322. No gene is listed for this step.
(13) (3S)-Citryl-CoA => Oxaloacetate + Acetyl-CoA. Reaction R00354. No gene is listed for this step.

[Further reactions]
- (S)-Methylmalonyl-CoA => (R)-Methylmalonyl-CoA. (R)-Methylmalonyl-CoA <=> (S)-Methylmalonyl-CoA (R02765, EC 5.1.99.1). Catalysed by methylmalonyl-CoA/ethylmalonyl-CoA epimerase: PRU_1230.
- (R)-Methylmalonyl-CoA <=> Succinyl-CoA (R00833, EC 5.4.99.2). Catalysed by methylmalonyl-CoA mutase: mutB (PRU_1639), mutA (PRU_1640).
- 10-Formyltetrahydrofolate => 5,10-Methenyltetrahydrofolate. 5,10-Methenyltetrahydrofolate + H2O <=> 10-Formyltetrahydrofolate + H+ (R01655, EC 3.5.4.9). Catalysed by methylenetetrahydrofolate dehydrogenase (NADP+) / methenyltetrahydrofolate cyclohydrolase: folD (PRU_1152).
- 5,10-Methenyltetrahydrofolate => 5,10-Methylenetetrahydrofolate. 5,10-Methylenetetrahydrofolate + NADP+ <=> 5,10-Methenyltetrahydrofolate + NADPH (R01220, EC 1.5.1.5). Catalysed by methylenetetrahydrofolate dehydrogenase (NADP+) / methenyltetrahydrofolate cyclohydrolase: folD.
- 5,10-Methylenetetrahydrofolate => 5-Methyltetrahydrofolate. 5-Methyltetrahydrofolate + NAD+ <=> 5,10-Methylenetetrahydrofolate + NADH + H+ (R07168, EC 1.5.1.54). Catalysed by methylenetetrahydrofolate reductase (NADH): metF (PRU_1700).
- Acetate => Acetyl-CoA. ATP + Acetate + CoA <=> AMP + Diphosphate + Acetyl-CoA (R00235, EC 6.2.1.1). Catalysed by acetyl-CoA synthetase: PRU_2205.

[Modules complete in this genome]
- Phosphate acetyltransferase-acetate kinase pathway, acetyl-CoA => acetate (M00579)
